A KEGG organism pathway
Organism: Asticcacaulis excentricus (Prokaryotes > Bacteria > Alphaproteobacteria > Asticcacaulis)
Genes are placed on KEGG's reference pathway by orthology. The organism may not use every step.

[Reaction sequence 1]
(1) L-Tyrosine <=> 3-(4-Hydroxyphenyl)pyruvate. L-Tyrosine + 2-Oxoglutarate <=> 3-(4-Hydroxyphenyl)pyruvate + L-Glutamate (R00734, EC 2.6.1.1, 2.6.1.57, 2.6.1.9). Catalysed by aspartate aminotransferase: Astex_0865; histidinol-phosphate aminotransferase: Astex_0491; aromatic-amino-acid transaminase: Astex_3299.
(2) 3-(4-Hydroxyphenyl)pyruvate => Homogentisate. 3-(4-Hydroxyphenyl)pyruvate + Oxygen <=> Homogentisate + CO2 (R02521, EC 1.13.11.27). Catalysed by 4-hydroxyphenylpyruvate dioxygenase: Astex_2059, Astex_3295.
(3) Homogentisate => 4-Maleylacetoacetate. Homogentisate + Oxygen <=> 4-Maleylacetoacetate (R02519, EC 1.13.11.5). Catalysed by homogentisate 1,2-dioxygenase: Astex_3296.
(4) 4-Maleylacetoacetate <=> 4-Fumarylacetoacetate (R03181, EC 5.2.1.2). Catalysed by maleylacetoacetate isomerase: Astex_3289.
(5) 4-Fumarylacetoacetate => Acetoacetate + Fumarate. Acetoacetate + Fumarate <=> 4-Fumarylacetoacetate + H2O (R01364, EC 3.7.1.2). Catalysed by fumarylacetoacetase: Astex_3297.

[Further reactions]
* Succinate semialdehyde => Succinate. Succinate semialdehyde + NAD+ + H2O <=> Succinate + NADH + H+ (R00713, EC 1.2.1.16). Catalysed by succinate-semialdehyde dehydrogenase / glutarate-semialdehyde dehydrogenase: Astex_1793.
* Succinate semialdehyde => Succinate. Succinate semialdehyde + NADP+ + H2O <=> Succinate + NADPH + H+ (R00714, EC 1.2.1.16, 1.2.1.79). Catalysed by succinate-semialdehyde dehydrogenase / glutarate-semialdehyde dehydrogenase: Astex_1793.
* 3,4-Dihydroxyphenylethyleneglycol <=> 3,4-Dihydroxymandelaldehyde. 3,4-Dihydroxyphenylethyleneglycol + NAD+ <=> 3,4-Dihydroxymandelaldehyde + NADH + H+ (R04880, EC 1.1.1.1). Catalysed by S-(hydroxymethyl)glutathione dehydrogenase / alcohol dehydrogenase: Astex_3082; alcohol dehydrogenase, propanol-preferring: Astex_1746.

[Compounds on the reference map, across all species]
Pyruvate; Succinate; L-Tyrosine; Fumarate; Phenol; Acetoacetate; Succinate semialdehyde; 3,4-Dihydroxy-L-phenylalanine; Tyramine; Hydroquinone; Homogentisate; L-Noradrenaline; 2,5-Dihydroxybenzoate; 4-Hydroxyphenylacetate; L-Adrenaline; 4-Coumarate; Dopaquinone; 4-Maleylacetoacetate; 3,5-Diiodo-L-tyrosine; 4-Fumarylacetoacetate; 3,4-Dihydroxyphenylacetate; 3-(4-Hydroxyphenyl)pyruvate; Maleic acid; L-Dopachrome; Thyroxine; Rosmarinate; Maleylpyruvate; N-Methyltyramine; Triiodothyronine; 3-Fumarylpyruvate; 3-Iodo-L-tyrosine; 2-Oxohept-3-enedioate; 4-Chlorophenylacetate; Dopamine; 4-Hydroxyphenylacetaldehyde; (R)-3-(4-Hydroxyphenyl)lactate; 3,4-Dihydroxyphenylacetaldehyde; 3-(3,4-Dihydroxyphenyl)pyruvate; 5-Carboxy-2-oxohept-3-enedioate; 5,6-Dihydroxyindole-2-carboxylate; 5-Carboxymethyl-2-hydroxymuconate; 3-Amino-3-(4-hydroxyphenyl)propanoate; 2-Hydroxy-5-carboxymethylmuconate semialdehyde; 4-(L-Alanin-3-yl)-2-hydroxy-cis,cis-muconate 6-semialdehyde; 5-(L-Alanin-3-yl)-2-hydroxy-cis,cis-muconate 6-semialdehyde; 4-Hydroxyphenylacetyl-CoA; 2-Hydroxy-3-(4-hydroxyphenyl)propenoate; 3,4-Dihydroxyphenylethyleneglycol; 3,4-Dihydroxymandelaldehyde; 5,6-Dihydroxyindole; Indole-5,6-quinone; 3,4-Dihydroxymandelate; 3-Methoxy-4-hydroxyphenylacetaldehyde; Homovanillate; 3-Methoxy-4-hydroxyphenylglycolaldehyde; 3-Methoxy-4-hydroxymandelate; Gentisate aldehyde; 3-Methoxytyramine; L-Metanephrine; L-Normetanephrine; 3-Hydroxyphenylacetate; 3-Methoxy-4-hydroxyphenylethyleneglycol; 4-Hydroxyphenylacetylglutamic acid; p-Hydroxyphenylacetylglycine; 2-Hydroxyhepta-2,4-dienedioate; 2-Carboxy-2,3-dihydro-5,6-dihydroxyindole; 4-Hydroxyphenylethanol; Salidroside; Stizolobate; Stizolobinate; Hordenine; 2,4-Dihydroxyhept-2-enedioate; 3,4-Dihydroxyphenylpropanoate; Cysteinyldopa; Phaeomelanin; Eumelanin; 5,6-Indolequinone-2-carboxylic acid; (R)-3-(3,4-Dihydroxyphenyl)lactate; Atromentin

Name of this pathway: Tyrosine metabolism - Asticcacaulis excentricus
KEGG pathway aex00350
Class: Metabolism > Amino acid metabolism

[Modules complete in this genome]
* Tyrosine degradation, tyrosine => homogentisate (M00044)

[Related pathways]
* Citrate cycle (TCA cycle); Phenylalanine metabolism; Phenylalanine, tyrosine and tryptophan biosynthesis; Pyruvate metabolism; Butanoate metabolism
